A KEGG organism pathway
Organism: Ahaetulla prasina (Asian vine snake) (Eukaryotes > Animals > Reptiles > Squamata)
The steps and any description are KEGG's general ones. This genome's genes are matched to them by orthology.

## Reaction sequence 1 (genes listed for only part of it)
1. L-Glutamate => L-Glutamyl-tRNA(Glu). tRNA(Glu) + L-Glutamate + ATP <=> L-Glutamyl-tRNA(Glu) + Diphosphate + AMP (R05578, EC 6.1.1.17). Catalysed by glutamyl-tRNA synthetase: EARS2 (131184989); bifunctional glutamyl/prolyl-tRNA synthetase: EPRS1 (131189315).
2. L-Glutamyl-tRNA(Glu) => (S)-4-Amino-5-oxopentanoate. Reaction R04109. No gene is listed for this step.
3. (S)-4-Amino-5-oxopentanoate => 5-Aminolevulinate. Reaction R02272. No gene is listed for this step.
4. 5-Aminolevulinate => Porphobilinogen. 2 5-Aminolevulinate <=> Porphobilinogen + 2 H2O (R00036, EC 4.2.1.24). Catalysed by porphobilinogen synthase: ALAD (131186139).
5. Porphobilinogen => Hydroxymethylbilane. 4 Porphobilinogen + H2O <=> Hydroxymethylbilane + 4 Ammonia (R00084, EC 2.5.1.61). Catalysed by hydroxymethylbilane synthase: HMBS (131204082).
6. Hydroxymethylbilane => Uroporphyrinogen III. Hydroxymethylbilane <=> Uroporphyrinogen III + H2O (R03165, EC 4.2.1.75). Catalysed by uroporphyrinogen-III synthase: UROS (131200919).
7. Uroporphyrinogen III => Coproporphyrinogen III. Uroporphyrinogen III <=> Coproporphyrinogen III + 4 CO2 (R03197, EC 4.1.1.37). Catalysed by uroporphyrinogen decarboxylase: UROD (131194356).
8. Coproporphyrinogen III => Protoporphyrinogen IX. Reaction R03220 or R06895. No gene is listed for this step.
9. Protoporphyrinogen IX => Protoporphyrin. Protoporphyrinogen IX + 3 Oxygen <=> Protoporphyrin + 3 Hydrogen peroxide (R03222, EC 1.3.3.4). Catalysed by protoporphyrinogen/coproporphyrinogen III oxidase: PPOX (131186654).
10. Protoporphyrin => Heme. Protoporphyrin + Fe2+ <=> Heme + 2 H+ (R00310, EC 4.98.1.1). Catalysed by protoporphyrin/coproporphyrin ferrochelatase: FECH (131191888).

## Reaction sequence 2 (genes listed for only part of it)
1. L-Glutamyl-tRNA(Glu) => (S)-4-Amino-5-oxopentanoate. Reaction R04109. No gene is listed for this step.
2. (S)-4-Amino-5-oxopentanoate => 5-Aminolevulinate. Reaction R02272. No gene is listed for this step.
3. 5-Aminolevulinate => Porphobilinogen. Reaction R00036 (ALAD), as in step 4 of reaction sequence 1.
4. Porphobilinogen => Hydroxymethylbilane. Reaction R00084 (HMBS), as in step 5 of reaction sequence 1.
5. Hydroxymethylbilane => Uroporphyrinogen III. Reaction R03165 (UROS), as in step 6 of reaction sequence 1.
6. Uroporphyrinogen III => Coproporphyrinogen III. Reaction R03197 (UROD), as in step 7 of reaction sequence 1.
7. Coproporphyrinogen III => Coproporphyrin III. Coproporphyrinogen III + 3 Oxygen <=> Coproporphyrin III + 3 Hydrogen peroxide (R04178, EC 1.3.3.15). Catalysed by protoporphyrinogen/coproporphyrinogen III oxidase: PPOX.
8. Coproporphyrin III => Fe-coproporphyrin III. Fe-coproporphyrin III + 2 H+ <=> Coproporphyrin III + Fe2+ (R11329, EC 4.99.1.9). Catalysed by protoporphyrin/coproporphyrin ferrochelatase: FECH.
9. Fe-coproporphyrin III => Heme. Reaction R11522. No gene is listed for this step.

## Further reactions
* Cob(II)yrinate a,c diamide => Adenosyl cobyrinate a,c diamide. 2 ATP + 2 Cob(II)yrinate a,c diamide + [Reduced NADPH---hemoprotein reductase] <=> 2 Triphosphate + 2 Adenosyl cobyrinate a,c diamide + [Oxidized NADPH---hemoprotein reductase] (R12184, EC 2.5.1.17). Catalysed by cob(I)alamin adenosyltransferase: MMAB (131185589).
* Glycine => 5-Aminolevulinate. Succinyl-CoA + Glycine <=> 5-Aminolevulinate + CoA + CO2 (R00830, EC 2.3.1.37). Catalysed by 5-aminolevulinate synthase: ALAS1 (131190502), ALAS2 (131193036).
* Cob(I)yrinate a,c diamide => Adenosyl cobyrinate a,c diamide. Cob(I)yrinate a,c diamide + ATP <=> Adenosyl cobyrinate a,c diamide + Triphosphate (R05220, EC 2.5.1.17). Catalysed by cob(I)alamin adenosyltransferase: MMAB.
* Uroporphyrinogen I => Coproporphyrinogen I. Uroporphyrinogen I <=> Coproporphyrinogen I + 4 CO2 (R04972, EC 4.1.1.37). Catalysed by uroporphyrinogen decarboxylase: UROD.
* Heme <=> Biliverdin + Fe2+. Heme + 3 [Reduced NADPH---hemoprotein reductase] + 3 Oxygen <=> Biliverdin + CO + Fe2+ + 3 [Oxidized NADPH---hemoprotein reductase] + 3 H2O (R00311, EC 1.14.14.18). Catalysed by heme oxygenase 1: HMOX1 (131202407); heme oxygenase 2: HMOX2 (131185308).
* Fe2+ => Fe3+. Oxygen + 4 Fe2+ + 4 H+ <=> 4 Fe3+ + 2 H2O (R00078, EC 1.16.3.1). Catalysed by ferritin heavy chain: 131197143, 131198325, 131203136; ceruloplasmin: CP (131201425); hephaestin: HEPHL1 (131199733), HEPH (131204943); frataxin: FXN (131192627).
* Biliverdin => Bilirubin. Bilirubin + NAD+ <=> Biliverdin + NADH + H+ (R02391, EC 1.3.1.24). Catalysed by biliverdin reductase: BLVRA (131197609); biliverdin reductase / flavin reductase: BLVRB (131204274).
* Bilirubin => Bilirubin beta-diglucuronide. 2 UDP-glucuronate + Bilirubin <=> 2 UDP + Bilirubin beta-diglucuronide (R02389, EC 2.4.1.17). Catalysed by glucuronosyltransferase: 131198482.
* Bilirubin beta-diglucuronide => D-Urobilinogen. Bilirubin beta-diglucuronide + 2 H2O + 3 Reduced acceptor <=> D-Urobilinogen + 2 D-Glucuronate + 3 Acceptor (R04979, EC 3.2.1.31). Catalysed by beta-glucuronidase: GUSB (131188869).
* Biliverdin => Bilirubin. Bilirubin + NADP+ <=> Biliverdin + NADPH + H+ (R02393, EC 1.3.1.24). Catalysed by biliverdin reductase: BLVRA; biliverdin reductase / flavin reductase: BLVRB.
* Heme => Cytochrome c. Cytochrome c <=> Apocytochrome c + Heme (R02480, EC 4.4.1.17). Catalysed by cytochrome c heme-lyase: 131195408.
* Heme => Heme O. Heme + H2O + trans,trans-Farnesyl diphosphate <=> Heme O + Diphosphate (R07411, EC 2.5.1.141). Catalysed by heme o synthase: 131189518.
* Heme O => Heme A. Heme O + H2O + 2 Acceptor <=> Heme A + 2 Reduced acceptor (R07412, EC 1.17.99.9). Catalysed by heme a synthase: COX15 (131200397).
* Cob(I)alamin => Cobamide coenzyme. ATP + Cob(I)alamin <=> Triphosphate + Cobamide coenzyme (R01492, EC 2.5.1.17). Catalysed by cob(I)alamin adenosyltransferase: MMAB.
* Cobinamide => Adenosyl cobinamide. ATP + Cobinamide <=> Triphosphate + Adenosyl cobinamide (R07268, EC 2.5.1.17). Catalysed by cob(I)alamin adenosyltransferase: MMAB.

This pathway is Porphyrin metabolism - Ahaetulla prasina (Asian vine snake).
KEGG pathway apri00860
Class: Metabolism > Metabolism of cofactors and vitamins

Porphyrins are a group of chemical compounds with the backbone ring structure consisting of four linked pyrrole units. Metal complexes of porphyrins, as well as those of corrinoids with the one-carbon shorter ring structure, play important biological roles. They include iron-containing heme, magnesium-containing chlorophyll, nickel-containing coenzyme F430 and cobalt-containing cobamide (such as vitamin B12 coenzyme) as shown in this map.
